# RNA polymerase - Acetobacter aceti
KEGG pathway aace03020
Organism: Acetobacter aceti (Prokaryotes > Bacteria > Alphaproteobacteria > Acetobacter)
Genes are placed on KEGG's reference pathway by orthology. The organism may not use every step.
Class: Genetic Information Processing > Transcription

Genes:
- A0U92_00810: DNA-directed RNA polymerase subunit beta [K03043; EC 2.7.7.6]
- A0U92_00815: DNA-directed RNA polymerase subunit beta' [K03046; EC 2.7.7.6]
- A0U92_00960: DNA-directed RNA polymerase subunit alpha [K03040; EC 2.7.7.6]
- A0U92_12230: DNA-directed RNA polymerase subunit omega [K03060; EC 2.7.7.6]
